Pathway: Glycerophospholipid metabolism - Streptococcus parapneumoniae
KEGG pathway spam00564
Organism: Streptococcus parapneumoniae (Prokaryotes > Bacteria > Bacilli > Streptococcus)
The steps and any description are KEGG's general ones. This genome's genes are matched to them by orthology.
Only part of this genome's gene assignments is listed here.
Class: Metabolism > Lipid metabolism

Reactions:
  Phosphatidate => CDP-diacylglycerol. CTP + Phosphatidate <=> Diphosphate + CDP-diacylglycerol (R01799, EC 2.7.7.41). Catalysed by phosphatidate cytidylyltransferase: cdsA (SP4011_19410).
  sn-Glycerol 3-phosphate <=> Glycerone phosphate. sn-Glycerol 3-phosphate + NAD+ <=> Glycerone phosphate + NADH + H+ (R00842, EC 1.1.1.94). Catalysed by glycerol-3-phosphate dehydrogenase (NAD(P)+): gpdA (SP4011_01860).
  1-Acyl-sn-glycerol 3-phosphate => Phosphatidate. Phosphatidate + CoA <=> 1-Acyl-sn-glycerol 3-phosphate + Acyl-CoA (R02241, EC 2.3.1.51). Catalysed by 1-acyl-sn-glycerol-3-phosphate acyltransferase: SP4011_06190.
  sn-Glycerol 3-phosphate <=> Glycerone phosphate. sn-Glycerol 3-phosphate + NADP+ <=> Glycerone phosphate + NADPH + H+ (R00844, EC 1.1.1.94). Catalysed by glycerol-3-phosphate dehydrogenase (NAD(P)+): gpdA.
  sn-Glycerol 3-phosphate <=> Glycerone phosphate. sn-Glycerol 3-phosphate + Oxygen <=> Glycerone phosphate + Hydrogen peroxide (R00846, EC 1.1.3.21). Catalysed by alpha-glycerophosphate oxidase: glpD (SP4011_21530).
  sn-Glycerol 3-phosphate => 1-Acyl-sn-glycerol 3-phosphate. Acyl phosphate + sn-Glycerol 3-phosphate <=> 1-Acyl-sn-glycerol 3-phosphate + Orthophosphate (R12241, EC 2.3.1.275). Catalysed by acyl phosphate:glycerol-3-phosphate acyltransferase: plsY (SP4011_14590).
  CDP-diacylglycerol => Phosphatidylglycerophosphate. CDP-diacylglycerol + sn-Glycerol 3-phosphate <=> CMP + Phosphatidylglycerophosphate (R01801, EC 2.7.8.5). Catalysed by CDP-diacylglycerol---glycerol-3-phosphate 3-phosphatidyltransferase: pgsA (SP4011_21850).
  Phosphatidylglycerol => Cardiolipin. 2 Phosphatidylglycerol <=> Cardiolipin + Glycerol (R07390, EC 2.7.8.-). Catalysed by cardiolipin synthase A/B: cls (SP4011_19920).
